# Flagellar assembly - Polaribacter sp. Q13
KEGG pathway polq02040
Organism: Polaribacter sp. Q13 (Prokaryotes > Bacteria > Bacteroidota > Polaribacter)
Derived from the reference map by orthology, which does not show that the pathway is active here.
Class: Cellular Processes > Cell motility

[Genes]
JOP69_09340: sigma-70 family RNA polymerase sigma factor [K03086]
JOP69_10750: RNA polymerase sigma factor RpoD/SigA [K03086]
rpoN (JOP69_10135): (GenBank) RNA polymerase factor sigma-54 [K03092]
